A KEGG organism pathway
Organism: Neisseria dumasiana (Prokaryotes > Bacteria > Betaproteobacteria > Neisseria)
Projected from a reference pathway through KEGG orthologs, so not all of it need apply to this organism.

## Reactions
- Phenol => 4-Hydroxybenzoate. 4-Hydroxybenzoate <=> Phenol + CO2 (R01238, EC 4.1.1.61). Catalysed by flavin prenyltransferase: LVJ88_08945.
- Benzamide => Benzoate. Benzamide + H2O <=> Benzoate + Ammonia (R05590, EC 3.5.1.4). Catalysed by amidase: LVJ88_04035.

The pathway described above: Aminobenzoate degradation - Neisseria dumasiana
KEGG pathway ndu00627
Class: Metabolism > Xenobiotics biodegradation and metabolism
